External stimuli response > virus > tobamovirus multiplication > replication host factor (TOM2B)
Digitaria exilis, MapMan bin assignment (PLAZA 5.0)

Identifier: 26.11.2.3
Parent bin: External stimuli response > virus > tobamovirus multiplication

Genes assigned to this bin (2):
- Dexi9B01G0027260
- Dexi9A01G0028390
